L-tyrosine biosynthesis II

Organism: Physcomitrella patens
Source: MossCyc enzyme list, placed on PMN pathways by enzyme name (computationally predicted pathway/genome database)

Steps:
1. chorismate => prephenate (EC 5.4.99.5; CHORISMATEMUT-RXN)
   enzyme: chorismate mutase, encoded by Pp3c13_17100, Pp3c3_23850
2. prephenate + L-glutamate <=> L-arogenate + 2-oxoglutarate (EC 2.6.1.79; PREPHENATE-TRANSAMINE-RXN)
   no enzyme is linked to this step in the database
3. L-arogenate + NADP+ => L-tyrosine + CO2 + NADPH (EC 1.3.1.78; RXN-5682)
   enzyme: arogenate dehydrogenase, encoded by Pp3c5_14610, Pp3c8_7360, Pp3c3_31560, Pp3c4_2630, Pp3c12_25380

Genes (7): Pp3c13_17100, Pp3c3_23850, Pp3c5_14610, Pp3c8_7360, Pp3c3_31560, Pp3c4_2630, Pp3c12_25380

Identifier: PWY-3461
Synonyms: pretyrosine pathway
Pathway class: L-tyrosine Biosynthesis
Part of: superpathway of L-phenylalanine and L-tyrosine biosynthesis
Linked pathways: chorismate -> chorismate biosynthesis I
Evidence in the reference record: computational

Summary (from the reference record of this pathway):
The three aromatic amino acids, tryptophan, tyrosine, and phenylalanine, derived from the common precursor chorismate, are not only constituents of proteins but also precursors of many secondary metabolites found in plants. There are two possible routes to synthesize tyrosine from the intermediate prephenate: via arogenate by the activity of prephenate aminotransferase or via p-hydroxyphenylpyruvate by the activity of prephenate dehydrogenase. The p-hydroxyphenylpyruvate route has been confirmed in many microorganisms including E.coli and yeast. However, compiling evidence suggests that many plants employ the arogenate route. The alternative p-hydroxyphenylpyruvate route cannot be completely ruled out for plants based on the facts: 1) early studies detected prephenate dehydrogenase activity in mung bean shoots[PMID 4379953], 2) the Arabidopsis arogenate dehydrogenase TyrAAT2 presents a weak prephenate dehydrogenase activity[PMID 12354106], even though the high Km for prephenate and low specific activity of prephenate dehydrogenase reaction indicates the reaction is unlikely physiologically significant. The two alternative routes have been reported co-exist in many other microorganisms. Arogenate is the branch-point and the immediate precursor for the synthesis of both tyrosine and phenylalanine. Arogenate dehydrogenase is the key enzyme channeling arogenate towards tyrosine synthesis. Its activity is strongly feedback inhibited by tyrosine. The Arabidopsis arogenate dehydrogenase is strictly NADP-dependent, whereas the maize enzyme is strictly NAD-dependent[PMID 12354106].
